chorismate biosynthesis from 3-dehydroquinate

Organism: Dokdonia sp. MED134
Source: GCF_000152925Cyc (gene list; steps from MetaCyc) (computationally predicted pathway/genome database)

Identifier: PWY-6163
Pathway class: Chorismate Biosynthesis
Part of: chorismate biosynthesis I; chorismate biosynthesis II (archaea)
Linked pathways: 3-dehydroquinate -> 3-dehydroquinate biosynthesis I
Expected taxonomic range: Archaea; Chlorophyta; Rhodophyta; Nephridiophagidae; Basidiomycota; Bacillariophyta; Oomycetes; Ascomycota; Apicomplexa; Viridiplantae; Bacteria
References: PMID 4884590, 3111378, 170268, 7744055, 16963634, 7589547, 22296303, 15182204

Summary (from the reference record of this pathway):
Background

In this pathway chorismate is synthesized from 3-dehydroquinate. The pathway is found in prokaryotes (both bacteria and archaea) and several eukaryotes, including ascomycete fungi, apicomplexans, plants and algae [PMID 16963634]. However, it's starting point, 3-dehydroquinate, can be synthesized in different routes. In most microorganisms it is synthesized from D-erythrose 4-phosphate (see 3-dehydroquinate biosynthesis I), but the methanogens of the Euryarchaeota phylum utilize an alternative route [PMID 15182204] (see 3-dehydroquinate biosynthesis II (archaea)).

Chorismate is an intermediate in the synthesis of the three aromatic amino acids: L-phenylalanine, L-tyrosine and L-tryptophan. These amino acids serve as substrates in other pathways for secondary metabolites such as alkaloids, flavonoids, lignin, coumarin, indole derivatives and other phenolic compounds [PMID 22296303].

Shikimate is an important intermediate in the chorismate biosynthetic pathway. It was first isolated from Japanese star anise. Shikimate is used for the production of some antiviral drugs used to halt the spread of the flu virus, but as a biosynthetic intermediate, it is usually not found in high concentrations in organisms. Shikimate can be easily harvested from the needles of several species of pine trees, and biosynthetic pathways in Escherichia coli have been enhanced to obtain sufficient amounts of the metabolite for commercial use.

About this Pathway

3-deoxy-d-arabino-heptulosonate 7-phosphate synthase (DAHP synthase) catalyzes the condensation of phosphoenolpyruvate and D-erythrose 4-phosphate to form 3-deoxy-D-arabino-heptulosonate-7-phosphate (DAHP). It is a crucial enzyme that controls flux through the chorismate pathway in plants [PMID 22296303]. Three different isoforms of the enzyme encoded by aroF, aroG and aroH are expressed in Escherichia coli and these enzymes are subject to feedback inhibition by the aromatic amino acids produced [PMID 4884590].

3-dehydroquinate synthase catalyzes the transformation of DAHP to 3-dehydroquinate (DHQ). While this reaction requires NAD as a cofactor, there is no net use of NAD as the reaction regenerates it. 3-dehydroquinate dehydratase hydrolyzes DHQ to 3-dehydroshikimate which is subsequently reduced to shikimate by shikimate dehydrogenase. Shikimate kinase catalyzes the fifth reaction in chorismate biosynthesis. The kinase forms a complex with the bifunctional DAHP synthase-chorismate mutase enzyme. The complex may serve as a regulatory unit [PMID 170268].

5-enolpyruvoylshikimate-3-phosphate synthase catalyzes the penultimate step in chorismate biosynthesis. The synthase is activated by ammonium ions and exhibits allosteric behavior. Glyphosate (N-phosphonomethyl glycine) acts as a competitive inhibitor with respect to PEP and as a partial uncompetitive inhibitor with respect to shikimate 3-P [PMID 3111378, 7744055, 7589547].

Chorismate synthase acts in the shikimate pathway. It catalyses the conversion of 5-enolpyruvylshikimate 3-phosphate into chorismate, the key branch-point intermediate in aromatic biosynthesis.

Reaction steps:
1. 3-dehydroquinate => H2O + 3-dehydroshikimate (EC 4.2.1.10; 3-DEHYDROQUINATE-DEHYDRATASE-RXN)
2. H+ + 3-dehydroshikimate + NADPH => shikimate + NADP+ (EC 1.1.1.25; SHIKIMATE-5-DEHYDROGENASE-RXN)
3. shikimate + ATP => H+ + shikimate 3-phosphate + ADP (EC 2.7.1.71; SHIKIMATE-KINASE-RXN)
4. shikimate 3-phosphate + phosphoenolpyruvate => 5-enolpyruvoyl-shikimate 3-phosphate + phosphate (EC 2.5.1.19; 2.5.1.19-RXN)
5. 5-enolpyruvoyl-shikimate 3-phosphate => phosphate + chorismate (EC 4.2.3.5; CHORISMATE-SYNTHASE-RXN)

Genes (4): MED134_RS03550, MED134_RS05560, MED134_RS12910, MED134_RS04495
